pentose phosphate pathway

Organism: Amaranthus hypochondriacus
Source: AhypochondriacusCyc enzyme list, placed on PMN pathways by enzyme name (computationally predicted pathway/genome database)

Steps:
[pentose phosphate pathway (oxidative branch) I]
1. D-glucopyranose 6-phosphate + NADP+ => 6-phospho D-glucono-1,5-lactone + NADPH + H+ (EC 1.1.1.49; GLU6PDEHYDROG-RXN)
   enzyme: NADP+-dependent glucose-6-phosphate dehydrogenase, encoded by AH000134, AH005206, AH010269, AH007910, AH004529
2. 6-phospho D-glucono-1,5-lactone + H2O => H+ + D-gluconate 6-phosphate (EC 3.1.1.31; 6PGLUCONOLACT-RXN)
   enzyme: 6-phosphogluconolactonase, encoded by AH005534, AH011927, AH004031
3. D-gluconate 6-phosphate + NADP+ => D-ribulose 5-phosphate + CO2 + NADPH (EC 1.1.1.44; RXN-9952)
   enzyme: 6-phosphogluconate dehydrogenase, decarboxylating, encoded by AH018046, AH005457, AH004106
[pentose phosphate pathway (non-oxidative branch)]
4. D-ribulose 5-phosphate <=> D-xylulose 5-phosphate (EC 5.1.3.1; RIBULP3EPIM-RXN)
   enzyme: ribulose-phosphate 3-epimerase, encoded by AH002844, AH019137, AH017562
5. D-ribulose 5-phosphate <=> D-ribose 5-phosphate (EC 5.3.1.6; RIB5PISOM-RXN)
   enzyme: ribose-5-phosphate isomerase, encoded by AH010789, AH010427
6. D-ribose 5-phosphate + D-xylulose 5-phosphate <=> D-sedoheptulose 7-phosphate + D-glyceraldehyde 3-phosphate (EC 2.2.1.1; 1TRANSKETO-RXN)
   enzyme: transketolase, encoded by AH009115, AH019472
   follows step 4
7. D-sedoheptulose 7-phosphate + D-glyceraldehyde 3-phosphate <=> β-D-fructofuranose 6-phosphate + D-erythrose 4-phosphate (EC 2.2.1.2; TRANSALDOL-RXN)
   enzyme: transaldolase, encoded by AH018560, AH005117
8. D-erythrose 4-phosphate + D-xylulose 5-phosphate <=> β-D-fructofuranose 6-phosphate + D-glyceraldehyde 3-phosphate (EC 2.2.1.1; 2TRANSKETO-RXN)
   enzyme: transketolase, encoded by AH009115, AH019472

Genes (20): AH000134, AH005206, AH010269, AH007910, AH004529, AH005534, AH011927, AH004031, AH018046, AH005457, AH004106, AH002844, AH019137, AH017562, AH010789, AH010427, AH009115, AH019472, AH018560, AH005117

Identifier: PENTOSE-P-PWY
Synonyms: pentose shunt; hexose monophosphate shunt; phosphogluconate pathway; superpathway of oxidative and non-oxidative branches of pentose phosphate pathway
Pathway class: Pentose Phosphate Pathways
Sub-pathways: pentose phosphate pathway (non-oxidative branch); pentose phosphate pathway (oxidative branch) I
Evidence in the reference record: computational

Summary (from the reference record of this pathway):
General Information: The pentose phosphate pathway is an alternative way of oxidizing glucose. This oxidation is coupled with NADPH synthesis. The pathway has two primary reaction sequences: the pentose phosphate pathway (oxidative branch) I and the pentose phosphate pathway (non-oxidative branch). In the former, β-D-glucose 6-phosphate is oxidized to D-ribulose 5-phosphate; this step is the source of reducing equivalents for biosynthesis reactions in the shape of NADPH. The subsequent non-oxidative portion represents a series of transaldolase and transketolase reactions, in which D-ribulose 5-phosphate is converted into β-D-fructofuranose 6-phosphate and D-glyceraldehyde 3-phosphate. As a result this pathway is a source of reducing power and is also important for the conversion of hexoses to pentoses. This pathway is usually understood to be cytosolic. However, it was shown in spinach that the complete set of pentose phosphate pathway enzymes could be found in the chloroplasts of leaf cells, whereas only enzymes covering the first two steps of the pathway could be found in the cytosol [PMID 12228497].
